One subsystem of EMBL GEMs Mycobacterium fallax DSM 44179, a genome-scale metabolic model of Mycobacterium fallax DSM 44179: 6 reactions and 6 genes.
The model file names no subsystems; reactions are grouped by the subsystem or pathway that their identifiers have in BiGG, VMH, KEGG or MetaCyc, so a group may be only a fragment of its pathway.

- Isocitrate → Glyoxylate + Succinate in the cytosol. Isocitrate lyase (EC 4.1.3.1), encoded by WP_085096110.1.
- Acetyl-CoA + Glyoxylate + H2O → Coenzyme A + H+ + L-Malate in the cytosol. Malate synthase (EC 2.3.3.9), encoded by WP_085095674.1.
- H2O + Diphosphate → H+ + 2 Phosphate in the cytosol. Inorganic diphosphatase (EC 3.6.1.1), encoded by WP_085094879.1 or WP_085096152.1.
- H2O + Inorganic triphosphate → H+ + Phosphate + Diphosphate in the cytosol. Inorganic triphosphatase (EC 3.6.1.25), encoded by WP_085096152.1.
- CO2 + H2O + Phosphoenolpyruvate → H+ + Oxaloacetate + Phosphate in the cytosol. Phosphoenolpyruvate carboxylase (EC 4.1.1.31), encoded by WP_085101171.1.
- ATP + Oxaloacetate → ADP + CO2 + Phosphoenolpyruvate in the cytosol. Phosphoenolpyruvate carboxykinase (EC 4.1.1.49), encoded by WP_085092434.1.

Genes: WP_085096110.1, WP_085095674.1, WP_085094879.1, WP_085096152.1, WP_085101171.1, WP_085092434.1

Subsystem: Anaplerotic Reactions